Chromatin organisation > nucleosome remodeling > other chromatin remodeling activities > Rad5/16-like group
Trochodendron aralioides, MapMan bin assignment (PLAZA 5.0)

Identifier: 12.4.8.3
Parent bin: Chromatin organisation > nucleosome remodeling > other chromatin remodeling activities
Child terms with annotated genes: Chromatin organisation > nucleosome remodeling > other chromatin remodeling activities > Rad5/16-like group > chromatin remodeling factor (Rad5) (4); Chromatin organisation > nucleosome remodeling > other chromatin remodeling activities > Rad5/16-like group > chromatin remodeling factor (Rad5-like) (2); Chromatin organisation > nucleosome remodeling > other chromatin remodeling activities > Rad5/16-like group > chromatin remodeling factor (Ris1) (3)

Chromatin organisation > nucleosome remodeling > other chromatin remodeling activities > Rad5/16-like group > chromatin remodeling factor (Rad5) (4):
- TAR623G0628
- TAR623G1309
- TAR633G2687
- TAR636G3138

Chromatin organisation > nucleosome remodeling > other chromatin remodeling activities > Rad5/16-like group > chromatin remodeling factor (Rad5-like) (2):
- TAR624G0670
- TAR624G1394

Chromatin organisation > nucleosome remodeling > other chromatin remodeling activities > Rad5/16-like group > chromatin remodeling factor (Ris1) (3):
TAR627G0646, TAR629G0275, TAR629G3384
